Organism: Ananas comosus
Source: PineappleCyc enzyme list, placed on PMN pathways by enzyme name (computationally predicted pathway/genome database)

Reactions in order:
1. S-adenosyl-L-methionine + L-methionine => S-adenosyl-L-homocysteine + S-methyl-L-methionine (EC 2.1.1.12)
   enzyme: methionine S-methyltransferase, encoded by Aco013567
   follows step 2
2. L-homocysteine + S-methyl-L-methionine => 2 L-methionine + H+ (EC 2.1.1.10)
   enzyme: homocysteine S-methyltransferase, encoded by Aco004255, Aco005201

Genes (3): Aco013567, Aco004255, Aco005201

This is the pathway S-methyl-L-methionine cycle

Identifier: PWY-5441
Synonyms: SMM cycle
Pathway class: L-methionine Salvage
Evidence in the reference record: experimental
References: PMID 12692340, 10747987

Summary (from the reference record of this pathway):
S-methylmethionine (SMM) is synthesized from methionine by methionine S-methyltransferase (MMT), a unique enzyme to plants. SMM has been hypothesized to be an essential methyl donor or transport form of sulfur. These remain to be tested. The SMM cycle has been hypothesized to rectify overshoots in the conversion of free methionine required for protein biosynthesis to adenosylmethionine in the SAM cycle (S-adenosyl-L-methionine cycle II) by providing a way to convert the methionine moiety locked up in adenosylmethionine back to free methionine. Alternatively, the SMM cycle has been hypothesized to regulate the cellular adenosylmethionine level hence the methylation ratio. Characterization of an Arabidopsis MMT knock-out mutant, which has a significant higher level of adenosylmethionine content and unaltered free methionine pool, indicates the SMM cycle contributes to regulation of cellular methylation ratio rather than preventing depletion of free methionine. SMM cycle operates through out the plant, and consumes one-half of the adenosylmethionine produced in the Arabidopsis leaves.
